Organism: Brassica oleracea
Source: MapMan bin assignment (PLAZA 5.0)

Genes assigned to this bin (4):
BolC3t17684H, BolC3t17718H, BolC4t25848H, BolC7t41583H

MapMan bin: Chromatin organisation > post-translational histone modification > histone acetylation > NuA4 histone acetyltransferase complex > assembly platform > platform component EAF1
Identifier: 12.3.1.1.2.1
Parent bin: Chromatin organisation > post-translational histone modification > histone acetylation > NuA4 histone acetyltransferase complex > assembly platform
